Malonyl-CoA biosynthesis in Psychrobacter sanguinis

Class: Lipid metabolism. Proteins placed by automatic annotation (unreviewed entries).

Sub-pathway: malonyl-CoA from acetyl-CoA
Step 1 of 1: biotin carboxylase (EC 6.3.4.14). Genes: accC (GB996_05220, A0A844LZR6), accC (GB996_07925, A0A844M1V8)
  N(6)-biotinyl-L-lysyl-[protein] + hydrogencarbonate + ATP = N(6)-carboxybiotinyl-L-lysyl-[protein] + ADP + phosphate + H(+) [RHEA:13501]
Step 1 of 1: acetyl-CoA carboxytransferase (EC 2.1.3.15). Genes: accA (GB996_01660, A0A844LZ33), accD (GB996_04495, A0A844M050), GB996_12525 (A0A844M3W5)
  N(6)-carboxybiotinyl-L-lysyl-[protein] + acetyl-CoA = N(6)-biotinyl-L-lysyl-[protein] + malonyl-CoA [RHEA:54728]
